# Protein homeostasis > ubiquitin-proteasome system > ubiquitin-fold protein conjugation > Cullin-based ubiquitylation complexes > CUL3-BTB E3 ubiquitin ligase complexes > scaffold component CUL3

Organism: Cucumis sativus
Source: MapMan bin assignment (MapMan store resource 536)

Genes assigned to this bin (1):
- csav3_3g041550

Identifier: 19.2.2.8.2.1
Parent bin: Protein homeostasis > ubiquitin-proteasome system > ubiquitin-fold protein conjugation > Cullin-based ubiquitylation complexes > CUL3-BTB E3 ubiquitin ligase complexes
